Pantothenate/CoA biosynthesis in Pseudopedobacter saltans DSM 12145

Genome GCF_000190735.1 (Bacteroidota); 6 of 13 orthologous groups present.

- PanB, Ketopantoate hydroxymethyltransferase (COG0413; EC 2.1.2.11): PEDSA_RS18060 (WP_013634609.1, 271 aa)
  (6R)-5,10-methylene-5,6,7,8-tetrahydrofolate + 3-methyl-2-oxobutanoate + H2O = 2-dehydropantoate + (6S)-5,6,7,8-tetrahydrofolate
- PanD, Aspartate 1-decarboxylase (COG0853; EC 4.1.1.11): PEDSA_RS14175 (WP_013633842.1, 116 aa)
  L-aspartate + H(+) = beta-alanine + CO2
- PanC, Pantothenate synthetase (pantoate--beta-alanine ligase, AMP-forming) (COG0414; EC 6.3.2.1): PEDSA_RS14180 (WP_013633843.1, 279 aa)
  (R)-pantoate + beta-alanine + ATP = (R)-pantothenate + AMP + diphosphate + H(+)
- CoaBC, Phosphopantothenoylcysteine synthetase (COG0452; EC 4.1.1.36;EC 6.3.2.5): PEDSA_RS01760 (WP_013631432.1, 397 aa)
  N-[(R)-4-phosphopantothenoyl]-L-cysteine + H(+) = (R)-4'-phosphopantetheine + CO2; (R)-4'-phosphopantothenate + L-cysteine + CTP = N-[(R)-4-phosphopantothenoyl]-L-cysteine + CMP + diphosphate + H(+)
- CoaD, Phosphopantetheine adenylyltransferase (COG0669; EC 2.7.7.3): PEDSA_RS01090 (WP_013631305.1, 157 aa)
  (R)-4'-phosphopantetheine + ATP + H(+) = 3'-dephospho-CoA + diphosphate
- CoaE, Dephospho-CoA kinase (COG0237; EC 2.7.1.24): PEDSA_RS10390 (WP_013633119.1, 197 aa)
  3'-dephospho-CoA + ATP = ADP + CoA + H(+)
Not found in this genome: PanE (COG1893), GadA (COG0076), aPPS (COG1701), CoaA (COG1072), PanK (COG5146), PoK (COG1829), CAB4 (COG1019)
